Arginine biosynthesis in Sediminibacillus dalangtanensis DP4-553-S

Genome GCF_017792025.1 (Bacilli); 12 of 12 orthologous groups present.

- ArgA, N-acetylglutamate synthase (COG1246; EC 2.3.1.1): ERJ70_RS01350 (WP_209366630.1, 132 aa), ERJ70_RS01450 (WP_209366666.1, 164 aa), ERJ70_RS02385 (WP_209366908.1, 151 aa), ERJ70_RS08460 (WP_209368588.1, 159 aa), ERJ70_RS16260 (WP_209365827.1, 151 aa)
- ArgJ, Glutamate N-acetyltransferase (ornithine transacetylase) (COG1364; EC 2.3.1.1;EC 2.3.1.35): ERJ70_RS18280 (WP_209366168.1, 412 aa)
- ArgB, N-acetylglutamate kinase (COG0548; EC 2.7.2.8): ERJ70_RS18275 (WP_209366167.1, 266 aa)
- ArgC, N-acetyl-gamma-glutamylphosphate reductase (COG0002; EC 1.2.1.38): ERJ70_RS18285 (WP_209366169.1, 345 aa)
- ArgD, Acetylornithine aminotransferase (COG0160; EC 2.6.1.11): ERJ70_RS00805 (WP_209366514.1, 422 aa)
- ArgD, Acetylornithine aminotransferase (COG4992; EC 2.6.1.11;EC 2.6.1.17): ERJ70_RS04760 (WP_209367536.1, 398 aa), ERJ70_RS18270 (WP_209366166.1, 395 aa)
- ArgE, Acetylornithine deacetylase (COG0624; EC 3.5.1.16): ERJ70_RS04110 (WP_209367359.1, 458 aa), ERJ70_RS06705 (WP_209368091.1, 491 aa), ERJ70_RS07375 (WP_209368284.1, 383 aa)
- CarA, Carbamoylphosphate synthase small subunit (COG0505; EC 6.3.5.5): ERJ70_RS01205 (WP_209366584.1, 367 aa), ERJ70_RS08645 (WP_209369236.1, 371 aa)
- CarB, Carbamoylphosphate synthase large subunit (COG0458; EC 6.3.5.5): ERJ70_RS01210 (WP_209366585.1, 1081 aa), ERJ70_RS08650 (WP_209368634.1, 1067 aa), ERJ70_RS19140 (WP_209366310.1, 348 aa)
- ArgF, Ornithine carbamoyltransferase (COG0078; EC 2.1.3.3): ERJ70_RS01215 (WP_209366587.1, 319 aa)
- ArgG, Argininosuccinate synthase (COG0137; EC 6.3.4.5): ERJ70_RS01195 (WP_209366582.1, 419 aa)
- ArgH, Argininosuccinate lyase (COG0165; EC 4.3.2.1): ERJ70_RS01200 (WP_209366583.1, 472 aa), ERJ70_RS16405 (WP_245208214.1, 119 aa)
